Organism: Parablautia intestinalis. Proteins placed by automatic annotation (unreviewed entries).

Sub-pathway: CMP-3-deoxy-D-manno-octulosonate from 3-deoxy-D-manno-octulosonate and CTP
Step 1 of 1: 3-deoxy-manno-octulosonate cytidylyltransferase (EC 2.7.7.38). Genes: kdsB (D7V94_20715, A0A3A9AJN9)
  3-deoxy-alpha-D-manno-oct-2-ulosonate + CTP = CMP-3-deoxy-beta-D-manno-octulosonate + diphosphate [RHEA:23448]

Pathway: CMP-3-deoxy-D-manno-octulosonate biosynthesis (nucleotide-sugar biosynthesis) in Parablautia intestinalis.
